6-hydroxymethyl-dihydropterin diphosphate biosynthesis III (Chlamydia) in Chlorella ohadii
Subsystem of Chlorella Ohadii GEM (fayazsoleymani/c_ohadii_GEM), a genome-scale metabolic model of Chlorella ohadii. It holds 3 reactions and 4 genes.

1. GTP cyclohydrolase II, EC 3.5.4.25
   GTP + 3 H2O -> 2,5-diamino-6-(5-phospho-D-ribosylamino)pyrimidin-4(3H)-one + formate + diphosphate + 2 H+  (cytoplasm)
   Genes: KAI7837493.1 or KAI7846080.1

2. dihydroneopterin aldolase;7,8-dihydroneopterin aldolase, EC 4.1.2.25
   D-erythro-7,8-dihydroneopterin -> 6-(hydroxymethyl)-7,8-dihydropterin + glycolaldehyde  (mitochondrion)
   Genes: KAI7836408.1 and KAI7839512.1

3. ATP:2-amino-4-hydroxy-6-hydroxymethyl-7,8-dihydropteridine 6-diphosphotransferase;2-amino-4-hydroxy-6-hydroxymethyldihydropteridine pyrophosphokinase;2-amino-4-hydroxy-6-hydroxymethyldihydropteridine diphosphokinase;6-hydroxymethyl-7,8-dihydropterin pyrophosphokinase, EC 2.7.6.3
   6-(hydroxymethyl)-7,8-dihydropterin + ATP -> (7,8-dihydropterin-6-yl)methyl diphosphate + H+ + AMP  (mitochondrion)
   Genes: KAI7839512.1